# Cell cycle organisation > cell cycle control > cyclin-dependent regulation > cyclin-dependent protein kinase complex > catalytic component CDKC

Organism: Musa acuminata
Source: MapMan bin assignment (PLAZA 5.0)

Genes assigned to this bin (1):
- Ma05_g05100

Identifier: 13.1.1.2.3
Parent bin: Cell cycle organisation > cell cycle control > cyclin-dependent regulation > cyclin-dependent protein kinase complex
